Organism: Gordonibacter pamelaeae 7-10-1-b. Proteins placed by automatic annotation (unreviewed entries).

Sub-pathway: L-homoserine from L-aspartate
Step 1 of 3: aspartate kinase (EC 2.7.2.4). Genes: GPA_09120 (D6E7I6)
  L-aspartate + ATP = 4-phospho-L-aspartate + ADP [RHEA:23776]
Step 2 of 3: aspartate-semialdehyde dehydrogenase (EC 1.2.1.11). Genes: asd (GPA_09110, D6E7I5)
  L-aspartate 4-semialdehyde + phosphate + NADP(+) = 4-phospho-L-aspartate + NADPH + H(+) [RHEA:24284]

Sub-pathway: O-acetyl-L-homoserine from L-homoserine
Step 1 of 1: homoserine O-acetyltransferase (EC 2.3.1.31). Genes: metAA (GPA_11030, D6E7W2)
  L-homoserine + acetyl-CoA = O-acetyl-L-homoserine + CoA [RHEA:13701]

Pathway: L-methionine biosynthesis via de novo pathway (amino-acid biosynthesis) in Gordonibacter pamelaeae 7-10-1-b.
